AMP biosynthesis via salvage pathway in Flavobacterium nitrogenifigens

Class: Purine metabolism. Proteins placed by automatic annotation (unreviewed entries).

Sub-pathway: AMP from ADP
Step 1 of 1: adenylate kinase (EC 2.7.4.3). Genes: adk (SAMN06265220_10410, A0A521E8S9), adk (SAMN06265220_10450, A0A521EAY1), adk (HNP37_003827, A0A7W7J063)
  AMP + ATP = 2 ADP [RHEA:12973]

Sub-pathway: AMP from adenine
Step 1 of 1: adenine phosphoribosyltransferase (EC 2.4.2.7). Genes: apt (SAMN06265220_1011129, A0A521BNF5), apt (HNP37_003879, A0A7W7J062)
  AMP + diphosphate = 5-phospho-alpha-D-ribose 1-diphosphate + adenine [RHEA:16609]
